L-tyrosine biosynthesis in Streptomyces marianii

Class: Amino-acid biosynthesis. Proteins placed by automatic annotation (unreviewed entries).

Sub-pathway: (4-hydroxyphenyl)pyruvate from prephenate (NAD(+) route)
Step 1 of 1: prephenate dehydrogenase (EC 1.3.1.12). Genes: FEF34_30905 (A0A5R9E9J7)
  prephenate + NAD(+) = 3-(4-hydroxyphenyl)pyruvate + CO2 + NADH [RHEA:13869]
